Gut microbiome atlas model msp_0257: Sulfur metabolism
Organism: unclassified Prevotella (metagenomic species pangenome msp_0257)
3 reactions.
The model file names no subsystems; reactions are grouped by the subsystem or pathway that their identifiers have in BiGG, VMH, KEGG or MetaCyc, so a group may be only a fragment of its pathway.

1. 3'-Phospho-5'-adenylyl sulfate 3'(2')-phosphohydrolase (rxn00360), EC 3.1.3.7
   H2O + 3-phosphoadenylylsulfate => Phosphate + H+ + APS  (cytosol)

2. Sulfur:oxygen oxidoreductase (rxn00565), EC 1.13.11.18
   H2O + O2 + S => H+ + Sulfite  (cytosol)

3. hydrogen-sulfide:NADP+ oxidoreductase (rxn00623), EC 1.8.1.2, 1.8.2.2
   3 NADPH + 4 H+ + Sulfite => 3 H2O + 3 NADP + H2S  (cytosol)